Organism: Botryosphaeria dothidea. Proteins placed by automatic annotation (unreviewed entries).

Member: 4-hydroxybenzoate polyprenyltransferase (EC 2.5.1.39). Genes: GTA08_BOTSDO01165 (A0A8H4J8D5)
  an all-trans-polyprenyl diphosphate + 4-hydroxybenzoate = a 4-hydroxy-3-(all-trans-polyprenyl)benzoate + diphosphate [RHEA:44504]
Other members. Genes: GTA08_BOTSDO09620 (A0A8H4N0N1)

Pathway: terpenoid biosynthesis (secondary metabolite biosynthesis) in Botryosphaeria dothidea.
